DNA replication in Pedobacter frigiditerrae

Class: Genetic information processing. Proteins placed by automatic annotation (unreviewed entries).

Member: ribonucleoside-diphosphate reductase (EC 1.17.4.1). Genes: EZ428_20930 (A0A4R0MN45), EZ428_20925 (A0A4R0MN55)
  a 2'-deoxyribonucleoside 5'-diphosphate + [thioredoxin]-disulfide + H2O = a ribonucleoside 5'-diphosphate + [thioredoxin]-dithiol [RHEA:23252]
